L-threonine biosynthesis in Trichophyton rubrum CBS 118892

Class: Amino-acid biosynthesis. Proteins placed by automatic annotation (unreviewed entries).

Sub-pathway: L-threonine from L-aspartate
Step 2 of 5: aspartate-semialdehyde dehydrogenase (EC 1.2.1.11). Genes: TERG_03598 (F2SKW5)
  L-aspartate 4-semialdehyde + phosphate + NADP(+) = 4-phospho-L-aspartate + NADPH + H(+) [RHEA:24284]
Step 3 of 5: homoserine dehydrogenase (EC 1.1.1.3). Genes: TERG_06727 (F2SW06)
  L-homoserine + NADP(+) = L-aspartate 4-semialdehyde + NADPH + H(+) [RHEA:15761]
Step 4 of 5: homoserine kinase (EC 2.7.1.39). Genes: TERG_07713 (F2SYQ7)
  L-homoserine + ATP = O-phospho-L-homoserine + ADP + H(+) [RHEA:13985]

Not placed at a step:
Other members. Genes: TERG_08015 (F2SZP5)
